Exopolysaccharide biosynthesis - Sinorhizobium numidicum
KEGG pathway enu00543
Organism: Sinorhizobium numidicum (Prokaryotes > Bacteria > Alphaproteobacteria > Sinorhizobium)
Derived from the reference map by orthology, which does not show that the pathway is active here.
Class: Metabolism > Glycan biosynthesis and metabolism

## Genes
* PYH37_001862: glycosyltransferase [K16703; EC 2.4.-.-]
* PYH37_001860: polysaccharide pyruvyl transferase family protein [K16710]
* PYH37_000338: WecB/TagA/CpsF family glycosyltransferase [K25886]
* cysE (PYH37_003732): serine O-acetyltransferase [K00640; EC 2.3.1.30]
* PYH37_000882: sugar transferase [K16566]
* PYH37_000891: glycosyltransferase family 2 protein [K16557; EC 2.4.-.-]
* PYH37_000890: glycosyl transferase family 1 [K16558; EC 2.-.-.-]
* PYH37_000892: glycosyltransferase [K16556; EC 2.4.-.-]
* PYH37_000879: acyltransferase [K16568]
* PYH37_000893: glycosyltransferase [K16555; EC 2.4.-.-]
* PYH37_000884: glycosyltransferase [K16564; EC 2.4.-.-]
